# Tropane, piperidine and pyridine alkaloid biosynthesis - Prunus mume (Japanese apricot)
KEGG pathway pmum00960
Organism: Prunus mume (Japanese apricot) (Eukaryotes > Plants > Eudicots > Rose family)
Projected from a reference pathway through KEGG orthologs, so not all of it need apply to this organism.
Class: Metabolism > Biosynthesis of other secondary metabolites

## Reactions
- Cadaverine => 5-Aminopentanal. Cadaverine + H2O + Oxygen <=> 5-Aminopentanal + Ammonia + Hydrogen peroxide (R06740, EC 1.4.3.21). Catalysed by primary-amine oxidase: LOC103321853 (103321853), LOC103324275 (103324275), AO1 (103324291), LOC103337259 (103337259), LOC103337929 (103337929).
- L-Phenylalanine <=> Phenylpyruvate. L-Phenylalanine + 2-Oxoglutarate <=> Phenylpyruvate + L-Glutamate (R00694, EC 2.6.1.1, 2.6.1.5, 2.6.1.9). Catalysed by aspartate aminotransferase, chloroplastic: ASP5 (103320763); tyrosine aminotransferase: TAT7 (103325999), 103328397; histidinol-phosphate aminotransferase: LOC103334135 (103334135); aspartate aminotransferase, cytoplasmic: ASP3 (103320184), 103320186; aspartate aminotransferase, mitochondrial: ASP1 (103328323); bifunctional aspartate aminotransferase and glutamate/aspartate-prephenate aminotransferase: AAT (103332445).
- N-Methylputrescine => 1-Methylpyrrolinium. N-Methylputrescine + Oxygen + H+ <=> 1-Methylpyrrolinium + Hydrogen peroxide + Ammonia (R04027, EC 1.4.3.21). Catalysed by primary-amine oxidase: LOC103321853, LOC103324275, AO1, LOC103337259, LOC103337929.
- Tropinone => Tropine. Tropine + NADP+ <=> Tropinone + NADPH + H+ (R02832, EC 1.1.1.206). Catalysed by tropinone reductase I: 103321879, 103321889, 103321898, 103321919, 103321930, 103321940, 103321951, 103323540, 103332520, 103340782.

## Other genes on the map
- 103324313: polyketide synthase 5 [K00660; EC 2.3.1.74]
- 103324314: polyketide synthase 5-like [K00660; EC 2.3.1.74]
- 103324315: polyketide synthase 5-like [K00660; EC 2.3.1.74]

## Compounds on the reference map, across all species
L-Lysine; L-Phenylalanine; Putrescine; Phenylpyruvate; Nicotinate; L-Isoleucine; L-Pipecolate; (S)-2,3,4,5-Tetrahydropyridine-2-carboxylate; Tropine; Nicotine; Tropinone; N-Methylnicotinate; Cocaine; Tropate; Atropine; Cadaverine; Piperidine; Scopolamine; L-Hyoscyamine; Pseudotropine; 13-Hydroxylupanine; N-Methylputrescine; 6-Amino-2-oxohexanoate; (6S)-Hydroxyhyoscyamine; Piperine; L-2-Aminoadipate 6-semialdehyde; Delta1-Piperideine-2-carboxylate; 13-(2-Methylcrotonoyl)oxylupanine; Phenyllactate; Senecionine; Retronecine; 1-Methylpyrrolinium; Hygrine; Anabasine; Piperideine; Pelletierine; L-(+)-Anaferine; N-Methylpelletierine; Slaframine; sym-Homospermidine; Cuscohygrine; Nornicotine; Lobeline; Anatabine; Lobelanine; (-)-Sedamine; Swainsonine; Cytisine; Lupanine; Lupinine; (-)-Sparteine; Calystegin A3; Ecgonine; Littorine; Pseudopelletierine; Trachelanthamidine; Ecgonine methyl ester; Pseudoecgonine; Pseudoecgonyl-CoA; Acetyltropine; Acetylpseudotropine; Anatalline; 5-Aminopentanal; Senecionine N-oxide; (R)-Phenyllactyl-CoA; 3,6-Dihydronicotinic acid; 1-Indolizidinone; 3,6-Dihydropyridine; 17-Oxosparteine; 4-(1-Methyl-2-pyrrolidinyl)-3-oxobutanoate; Phenyllactylglucose; Hyoscyamine aldehyde

## Related pathways
- Lysine biosynthesis; Arginine and proline metabolism; Phenylalanine metabolism; Phenylalanine, tyrosine and tryptophan biosynthesis; Nicotinate and nicotinamide metabolism; Biotin metabolism
